Riboflavin metabolism - Weissella tructae WS08
KEGG pathway wce00740
Organism: Weissella tructae WS08 (Prokaryotes > Bacteria > Bacilli > Weissella)
The steps and any description are KEGG's general ones. This genome's genes are matched to them by orthology.
Only part of this genome's gene assignments is listed here.
Class: Metabolism > Metabolism of cofactors and vitamins

## Reactions
  Riboflavin => FMN. ATP + Riboflavin <=> ADP + FMN (R00549, EC 2.7.1.26). Catalysed by riboflavin kinase / FMN adenylyltransferase: WS08_0441.
  FMN => FAD. ATP + FMN <=> Diphosphate + FAD (R00161, EC 2.7.7.2). Catalysed by riboflavin kinase / FMN adenylyltransferase: WS08_0441.
  Dimethylallyl diphosphate => Dimethylallyl phosphate. Dimethylallyl diphosphate + H2O <=> Dimethylallyl phosphate + Orthophosphate (R12896, EC 3.6.1.-). Catalysed by ADP-ribose diphosphatase: WS08_0263.
  Prenol => Dimethylallyl phosphate. Prenol + ATP <=> Dimethylallyl phosphate + ADP (R12897, EC 2.7.1.-). Catalysed by hydroxyethylthiazole kinase: WS08_0581.
